Ascorbate and aldarate metabolism - Sulfitobacter albidus
KEGG pathway sual00053
Organism: Sulfitobacter albidus (Prokaryotes > Bacteria > Alphaproteobacteria > Sulfitobacter)
Genes are placed on KEGG's reference pathway by orthology. The organism may not use every step.
Class: Metabolism > Carbohydrate metabolism

UDP-GlcA/GalA biosynthesis, UDP-Glc => UDP-GlcA => UDP-GalA (module M00999, complete in this genome):
Step 1: UDP-glucose => UDP-glucuronate. UDP-glucose + H2O + 2 NAD+ <=> UDP-glucuronate + 2 NADH + 2 H+ (R00286, EC 1.1.1.22). Catalysed by UDPglucose 6-dehydrogenase: KDD17_14035.
Step 2: UDP-glucuronate <=> UDP-D-galacturonate (R01385, EC 5.1.3.6). Catalysed by UDP-glucuronate 4-epimerase: KDD17_16920.

Further reactions:
* L-Gulonate <=> L-Gulono-1,4-lactone. L-Gulono-1,4-lactone + H2O <=> L-Gulonate (R02933, EC 3.1.1.17). Catalysed by gluconolactonase: KDD17_17245.
* D-Glucuronolactone <=> D-Glucarate. D-Glucuronolactone + NAD+ + 2 H2O <=> D-Glucarate + NADH + H+ (R02957, EC 1.2.1.3). Catalysed by aldehyde dehydrogenase (NAD+): KDD17_00010, KDD17_02760, KDD17_04265.
* 2,5-Dioxopentanoate <=> 2-Oxoglutarate. 2,5-Dioxopentanoate + NADP+ + H2O <=> 2-Oxoglutarate + NADPH + H+ (R00264, EC 1.2.1.3). Catalysed by aldehyde dehydrogenase (NAD+): KDD17_00010, KDD17_02760, KDD17_04265.
* D-Galacturonate => D-Galactaro-1,5-lactone. D-Galacturonate + NAD+ <=> D-Galactaro-1,5-lactone + NADH + H+ (R10841, EC 1.1.1.203). Catalysed by uronate dehydrogenase: KDD17_10215.
* D-Galactaro-1,4-lactone <=> 5-Dehydro-4-deoxy-D-glucarate (R10847, EC 5.5.1.27). Catalysed by D-galactarolactone cycloisomerase: KDD17_17655.

Modules complete in this genome:
* UDP-GlcA/GalA biosynthesis, UDP-Glc => UDP-GlcA => UDP-GalA (M00999)
